Organism: endosymbiont of Riftia pachyptila (vent Ph05). Proteins placed by automatic annotation (unreviewed entries).

Sub-pathway: xanthine from guanine
Step 1 of 1: guanine deaminase (EC 3.5.4.3). Genes: guaD (Rifp1Sym_by00030, G2DEB9)
  guanine + H2O + H(+) = xanthine + NH4(+) [RHEA:14665]

Pathway: guanine degradation (purine metabolism) in endosymbiont of Riftia pachyptila (vent Ph05).
